Photosynthesis > photophosphorylation > photosystem II > repair and reassembly cycle
Panicum hallii, MapMan bin assignment (PLAZA 5.0)

Identifier: 1.1.1.4
Parent bin: Photosynthesis > photophosphorylation > photosystem II
Child terms with annotated genes: Photosynthesis > photophosphorylation > photosystem II > repair and reassembly cycle > protease (FtsH1/5) (1); Photosynthesis > photophosphorylation > photosystem II > repair and reassembly cycle > protease (FtsH2/8) (2); Photosynthesis > photophosphorylation > photosystem II > repair and reassembly cycle > stabilizing factor (ELIP) (7); Photosynthesis > photophosphorylation > photosystem II > repair and reassembly cycle > repair factor (PPL1) (1); Photosynthesis > photophosphorylation > photosystem II > repair and reassembly cycle > photoprotective factor (MPH1) (1); Photosynthesis > photophosphorylation > photosystem II > repair and reassembly cycle > assembly factor (HHL1) (1); Photosynthesis > photophosphorylation > photosystem II > repair and reassembly cycle > assembly factor (MET1) (1); Photosynthesis > photophosphorylation > photosystem II > repair and reassembly cycle > assembly factor (CYP38) (1); Photosynthesis > photophosphorylation > photosystem II > repair and reassembly cycle > assembly factor (LQY1) (1)

Photosynthesis > photophosphorylation > photosystem II > repair and reassembly cycle > protease (FtsH1/5) (1):
Pahal.4G008400

Photosynthesis > photophosphorylation > photosystem II > repair and reassembly cycle > protease (FtsH2/8) (2):
- Pahal.4G050500
- Pahal.4G264800

Photosynthesis > photophosphorylation > photosystem II > repair and reassembly cycle > stabilizing factor (ELIP) (7):
Pahal.2G046100 Pahal.2G046900 Pahal.2G047400 Pahal.2G047700 Pahal.2G047800 Pahal.2G047500 Pahal.2G047600

Photosynthesis > photophosphorylation > photosystem II > repair and reassembly cycle > repair factor (PPL1) (1):
Pahal.9G627000

Photosynthesis > photophosphorylation > photosystem II > repair and reassembly cycle > photoprotective factor (MPH1) (1):
- Pahal.1G267700

Photosynthesis > photophosphorylation > photosystem II > repair and reassembly cycle > assembly factor (HHL1) (1):
Pahal.1G294200

Photosynthesis > photophosphorylation > photosystem II > repair and reassembly cycle > assembly factor (MET1) (1):
- Pahal.2G039000

Photosynthesis > photophosphorylation > photosystem II > repair and reassembly cycle > assembly factor (CYP38) (1):
- Pahal.6G178600

Photosynthesis > photophosphorylation > photosystem II > repair and reassembly cycle > assembly factor (LQY1) (1):
Pahal.1G011800
